Phospholipid metabolism in Legionella feeleii

Class: Lipid metabolism. Proteins placed by automatic annotation (unreviewed entries).

Member: acyl phosphate:glycerol-3-phosphate acyltransferase (EC 2.3.1.275). Genes: plsY (Lfee_1164, A0A0W0U177)
  an acyl phosphate + sn-glycerol 3-phosphate = a 1-acyl-sn-glycero-3-phosphate + phosphate [RHEA:34075]
Member: phosphate acyltransferase (EC 2.3.1.274). Genes: plsX (Lfee_0714, A0A0W0U4J8)
  a fatty acyl-[ACP] + phosphate = an acyl phosphate + holo-[ACP] [RHEA:42292]
